Lipopolysaccharide Biosynthesis / Recycling in Paenibacillus antarcticus CECT 5836
Subsystem of EMBL GEMs Paenibacillus antarcticus CECT 5836, a genome-scale metabolic model of Paenibacillus antarcticus CECT 5836. It holds 4 reactions.
The model file names no subsystems; reactions are grouped by the subsystem or pathway that their identifiers have in BiGG, VMH, KEGG or MetaCyc, so a group may be only a fragment of its pathway.

1. Galactosyltransferase LPS O antigen biosynthesis (OGLT)
   Undecaprenyl phosphate + UDPgalactose → UMP + Undecaprenyl-diphosphate-galactose  (cytosol)

2. Rhamnosyl transferase LPS O antigen biosynthesis (ORLT)
   DTDP-L-rhamnose + Undecaprenyl-diphosphate-galactose → DTDP + H+ + Undecaprenyl-diphosphate-galactose-rhamnose  (cytosol)

3. Mannosyl transferase LPS O antigen biosynthesis (OMLT)
   GDP-D-mannose + Undecaprenyl-diphosphate-galactose-rhamnose → GDP + H+ + Undecaprenyl-diphosphate-galactose-rhamnose-mannose  (cytosol)

4. Abequosyl transferase LPS O antigen biosynthesis (OALT)
   Undecaprenyl-diphosphate-galactose-rhamnose-mannose + CDP-abequose → CDP + H+ + Undecaprenyl diphosphate galactose-rhamnose-mannose-abequose  (cytosol)